Organism: Fusarium langsethiae. Proteins placed by automatic annotation (unreviewed entries).

Sub-pathway: GMP from XMP (L-Gln route)
Step 1 of 1: GMP synthase (glutamine-hydrolyzing) (EC 6.3.5.2). Genes: FLAG1_02473 (A0A0M9F2E3)
  XMP + L-glutamine + ATP + H2O = GMP + L-glutamate + AMP + diphosphate + 2 H(+) [RHEA:11680]

Pathway: GMP biosynthesis (purine metabolism) in Fusarium langsethiae.
